# Carbon fixation pathways in prokaryotes - Lactobacillus amylovorus 30SC
KEGG pathway lai00720
Organism: Lactobacillus amylovorus 30SC (Prokaryotes > Bacteria > Bacilli > Lactobacillus)
Derived from the reference map by orthology, which does not show that the pathway is active here.
Class: Metabolism > Energy metabolism

Phosphate acetyltransferase-acetate kinase pathway, acetyl-CoA => acetate (module M00579, complete in this genome)
(1) Acetyl-CoA <=> Acetyl phosphate. Acetyl-CoA + Orthophosphate <=> CoA + Acetyl phosphate (R00230, EC 2.3.1.8). Catalysed by phosphate acetyltransferase: eutD (LAC30SC_03535).
(2) Acetyl phosphate <=> Acetate. ATP + Acetate <=> ADP + Acetyl phosphate (R00315, EC 2.7.2.1). Catalysed by acetate kinase: LAC30SC_02415, LAC30SC_03720, LAC30SC_10185.

Further reactions
  Acetyl-CoA => Malonyl-CoA. ATP + Acetyl-CoA + HCO3- <=> ADP + Orthophosphate + Malonyl-CoA (R00742, EC 6.4.1.2). Catalysed by acetyl-CoA carboxylase, biotin carboxylase subunit: LAC30SC_08720; acetyl-CoA carboxylase carboxyl transferase subunit alpha: LAC30SC_08710; acetyl-CoA carboxylase carboxyl transferase subunit beta: LAC30SC_08715; acetyl-CoA carboxylase biotin carboxyl carrier protein: LAC30SC_08730.
  Fumarate <=> (S)-Malate. (S)-Malate <=> Fumarate + H2O (R01082, EC 4.2.1.2). Catalysed by fumarate hydratase, class II: fumC (LAC30SC_04550).
  Acetoacetyl-CoA => Acetyl-CoA. 2 Acetyl-CoA <=> CoA + Acetoacetyl-CoA (R00238, EC 2.3.1.9). Catalysed by acetyl-CoA C-acetyltransferase: LAC30SC_03140.
  Phosphoenolpyruvate => Oxaloacetate. Orthophosphate + Oxaloacetate <=> H2O + Phosphoenolpyruvate + CO2 (R00345, EC 4.1.1.31). Catalysed by phosphoenolpyruvate carboxylase: LAC30SC_05825.
  Formate + Tetrahydrofolate => 10-Formyltetrahydrofolate. Tetrahydrofolate + Formate + ATP <=> ADP + Orthophosphate + 10-Formyltetrahydrofolate (R00943, EC 6.3.4.3). Catalysed by formate--tetrahydrofolate ligase: LAC30SC_06145, LAC30SC_08480.
  10-Formyltetrahydrofolate => 5,10-Methenyltetrahydrofolate. 5,10-Methenyltetrahydrofolate + H2O <=> 10-Formyltetrahydrofolate + H+ (R01655, EC 3.5.4.9). Catalysed by methylenetetrahydrofolate dehydrogenase (NADP+) / methenyltetrahydrofolate cyclohydrolase: LAC30SC_07435.
  5,10-Methenyltetrahydrofolate => 5,10-Methylenetetrahydrofolate. 5,10-Methylenetetrahydrofolate + NADP+ <=> 5,10-Methenyltetrahydrofolate + NADPH (R01220, EC 1.5.1.5). Catalysed by methylenetetrahydrofolate dehydrogenase (NADP+) / methenyltetrahydrofolate cyclohydrolase: LAC30SC_07435.

Modules complete in this genome
  Phosphate acetyltransferase-acetate kinase pathway, acetyl-CoA => acetate (M00579)
